Organism: Tolumonas auensis DSM 9187. Proteins placed by automatic annotation (unreviewed entries).

Sub-pathway: phenylpyruvate from prephenate
Step 1 of 1: prephenate dehydratase (EC 4.2.1.51); chorismate mutase (EC 5.4.99.5). Genes: Tola_1543 (C4LEY7)
  prephenate + H(+) = 3-phenylpyruvate + CO2 + H2O [RHEA:21648]
  chorismate = prephenate [RHEA:13897]

Pathway: L-phenylalanine biosynthesis (amino-acid biosynthesis) in Tolumonas auensis DSM 9187.
